Organism: Providencia alcalifaciens DSM 30120. Proteins placed by automatic annotation (unreviewed entries).

Sub-pathway: glutaryl-CoA from L-lysine
Step 6 of 6: dihydrolipoyllysine-residue succinyltransferase (EC 2.3.1.61). Genes: sucB (PROVALCAL_03538, B6XJI1)
  N(6)-[(R)-dihydrolipoyl]-L-lysyl-[protein] + succinyl-CoA = N(6)-[(R)-S(8)-succinyldihydrolipoyl]-L-lysyl-[protein] + CoA [RHEA:15213]

Pathway: L-lysine degradation via saccharopine pathway (amino-acid degradation) in Providencia alcalifaciens DSM 30120.
